Nucleotide Salvage Pathway in Lactobacillus oeni DSM 19972
Subsystem of EMBL GEMs Lactobacillus oeni DSM 19972, a genome-scale metabolic model of Lactobacillus oeni DSM 19972. It holds 71 reactions and 33 genes.
The model file names no subsystems; reactions are grouped by the subsystem or pathway that their identifiers have in BiGG, VMH, KEGG or MetaCyc, so a group may be only a fragment of its pathway.

1. 2',3'-cyclic-nucleotide phosphodiesterase (UMP) (periplasm) (23PDE2pp), EC 3.1.4.16
   2',3'-Cyclic UMP + H2O → 3'-UMP + H+  (periplasm)
   Genes: WP_057895582.1 or WP_057895907.1

2. 3'-nucleotidase (UMP) (periplasm) (3NTD2pp), EC 3.1.3.6
   3'-UMP + H2O → Phosphate + Uridine  (periplasm)
   Genes: WP_057895582.1 or WP_057895907.1

3. 2',3'-cyclic-nucleotide phosphodiesterase (CMP) (periplasm) (23PDE4pp), EC 3.1.4.16
   2',3'-Cyclic CMP + H2O → 3'-cmp + H+  (periplasm)
   Genes: WP_057895582.1 or WP_057895907.1

4. 3'-nucleotidase (CMP) (periplasm) (3NTD4pp), EC 3.1.3.6
   3'-cmp + H2O → Cytidine + Phosphate  (periplasm)
   Genes: WP_057895582.1 or WP_057895907.1

5. 2',3'-cyclic-nucleotide phosphodiesterase (AMP) (periplasm) (23PDE7pp), EC 3.1.4.16
   2',3'-Cyclic AMP + H2O → 3'-AMP + H+  (periplasm)
   Genes: WP_057895582.1 or WP_057895907.1

6. 3'-nucleotidase (AMP) (periplasm) (3NTD7pp), EC 3.1.3.6
   3'-AMP + H2O → Adenosine + Phosphate  (periplasm)
   Genes: WP_057895582.1 or WP_057895907.1

7. 2',3'-cyclic-nucleotide phosphodiesterase (GMP) (periplasm) (23PDE9pp), EC 3.1.4.16
   2',3'-Cyclic GMP + H2O → 3'-GMP + H+  (periplasm)
   Genes: WP_057895582.1 or WP_057895907.1

8. 3'-nucleotidase (GMP) (periplasm) (3NTD9pp), EC 3.1.3.6
   3'-GMP + H2O → Guanosine + Phosphate  (periplasm)
   Genes: WP_057895582.1 or WP_057895907.1

9. Adenylate kinase (ADK1), EC 2.7.4.3
   AMP + ATP ⇌ 2 ADP  (cytosol)
   Genes: WP_057896924.1

10. Adentylate kinase (GTP) (ADK3), EC 2.7.4.4
   AMP + GTP ⇌ ADP + GDP  (cytosol)
   Genes: WP_057895407.1

11. Adenylate cyclase (ADNCYC), EC 4.6.1.1
   ATP → CAMP + Diphosphate  (cytosol)

12. 3',5'-cyclic-nucleotide phosphodiesterase (PDE1), EC 3.1.4.53
   CAMP + H2O → AMP + H+  (cytosol)
   Genes: WP_057896467.1

13. Adenine phosphoribosyltransferase (ADPT), EC 2.4.2.8
   Adenine + 5-Phospho-alpha-D-ribose 1-diphosphate → AMP + Diphosphate  (cytosol)
   Genes: WP_057895243.1 or WP_057896397.1 or WP_057896672.1

14. Cytosine deaminase (CSND), EC 3.5.4.1
   Cytosine + H+ + H2O → Ammonium + Uracil  (cytosol)
   Genes: WP_057896454.1

15. Uracil phosphoribosyltransferase (UPPRT), EC 2.4.2.9
   5-Phospho-alpha-D-ribose 1-diphosphate + Uracil → Diphosphate + UMP  (cytosol)
   Genes: WP_057896143.1 or WP_057896557.1

16. 5'-nucleotidase (UMP) (NTD2), EC 3.1.3.5
   H2O + UMP → Phosphate + Uridine  (cytosol)
   Genes: WP_057895907.1

17. Uridine kinase  ATPUridine (URIK1), EC 2.7.1.48
   ATP + Uridine → ADP + H+ + UMP  (cytosol)
   Genes: WP_057896219.1

18. UMP kinase (UMPK), EC 2.7.4.4
   ATP + UMP ⇌ ADP + UDP  (cytosol)
   Genes: WP_057896251.1 or WP_057896317.1

19. Uridine kinase (GTP:Uridine) (URIK2), EC 2.7.1.48
   GTP + Uridine → GDP + H+ + UMP  (cytosol)
   Genes: WP_057896219.1

20. Cytidylate kinase (CMP) (CYTK1), EC 2.7.4.25
   ATP + CMP ⇌ ADP + CDP  (cytosol)
   Genes: WP_057896317.1

21. Nucleoside-diphosphate kinase (ATP:CDP) (NDPK3), EC 2.7.4.6
   ATP + CDP ⇌ ADP + CTP  (cytosol)
   Genes: WP_057896434.1

22. Nucleoside-triphosphatase (CTP) (NTP5), EC 3.6.1.5
   CTP + H2O → CDP + H+ + Phosphate  (cytosol)
   Genes: WP_057896651.1

23. Ribonucleoside-diphosphate reductase (CDP) (RNDR3), EC 1.17.4.1
   CDP + Reduced thioredoxin → DCDP + H2O + Oxidized thioredoxin  (cytosol)
   Genes: WP_057896813.1 and WP_057896814.1

24. Cytidylate kinase (dCMP) (CYTK2), EC 2.7.4.25
   ATP + DCMP ⇌ ADP + DCDP  (cytosol)
   Genes: WP_057896317.1

25. Nucleoside-diphosphate kinase (ATP:dCDP) (NDPK7), EC 2.7.4.6
   ATP + DCDP ⇌ ADP + DCTP  (cytosol)
   Genes: WP_057896434.1

26. Nucleoside triphosphate pyrophosphorylase (dctp) (NTPP3), EC 3.6.1.65
   DCTP + H2O → DCMP + H+ + Diphosphate  (cytosol)
   Genes: WP_057895791.1

27. 5'-nucleotidase (dCMP) (NTD3), EC 3.1.3.89
   DCMP + H2O → Deoxycytidine + Phosphate  (cytosol)
   Genes: WP_057895907.1

28. Deoxycytidine deaminase (DCYTD), EC 3.5.4.5
   Deoxycytidine + H+ + H2O → Deoxyuridine + Ammonium  (cytosol)

29. Deoxyuridine kinase (ATP:Deoxyuridine) (DURIK1), EC 2.7.1.21
   ATP + Deoxyuridine → ADP + DUMP + H+  (cytosol)
   Genes: WP_057896139.1

30. 5'-nucleotidase (dUMP) (NTD1), EC 3.1.3.89
   DUMP + H2O → Deoxyuridine + Phosphate  (cytosol)
   Genes: WP_057895907.1

31. Thymidylate synthase (TMDS), EC 2.1.1.45
   DUMP + 5,10-Methylenetetrahydrofolate → 7,8-Dihydrofolate + DTMP  (cytosol)
   Genes: WP_057896334.1

32. DTMP kinase (DTMPK), EC 2.7.4.9
   ATP + DTMP ⇌ ADP + DTDP  (cytosol)
   Genes: WP_057896805.1

33. Nucleoside-diphosphate kinase (ATP:dTDP) (NDPK4), EC 2.7.4.6
   ATP + DTDP ⇌ ADP + DTTP  (cytosol)
   Genes: WP_057896434.1

34. 5'-nucleotidase (dTMP) (NTD5), EC 3.1.3.89
   DTMP + H2O → Phosphate + Thymidine  (cytosol)
   Genes: WP_057895907.1

35. Thymidine kinase (ATP:thymidine) (TMDK1), EC 2.7.1.21
   ATP + Thymidine → ADP + DTMP + H+  (cytosol)
   Genes: WP_057896139.1

36. Uridylate kinase (dUMP) (URIDK2r), EC 2.7.4.9
   ATP + DUMP ⇌ ADP + DUDP  (cytosol)
   Genes: WP_057896251.1 or WP_057896317.1 or WP_057896805.1

37. Nucleoside-diphosphate kinase (ATP:dUDP) (NDPK6), EC 2.7.4.6
   ATP + DUDP ⇌ ADP + DUTP  (cytosol)
   Genes: WP_057896434.1

38. Nucleoside triphosphate pyrophosphorylase (ctp) (NTPP4), EC 3.6.1.8
   CTP + H2O → CMP + H+ + Diphosphate  (cytosol)
   Genes: WP_057895791.1

39. Ribonucleoside triphosphate reductase  CTP (RNTR3), EC 1.17.4.2
   CTP + Reduced thioredoxin → DCTP + H2O + Oxidized thioredoxin  (cytosol)
   Genes: WP_057896708.1 or WP_057896878.1

40. Deoxyadenylate kinase (DADK), EC 2.7.4.3
   ATP + DAMP ⇌ ADP + DADP  (cytosol)
   Genes: WP_057896332.1 or WP_057896924.1

41. Nucleoside-diphosphate kinase (ATP:dADP) (NDPK8), EC 2.7.4.6
   ATP + DADP ⇌ ADP + DATP  (cytosol)
   Genes: WP_057896434.1

42. Deoxyguanylate kinase (dGMP:ATP) (DGK1), EC 2.7.4.8
   ATP + DGMP ⇌ ADP + DGDP  (cytosol)
   Genes: WP_057895407.1 or WP_057896658.1

43. Nucleoside-diphosphate kinase (ATP:dGDP) (NDPK5), EC 2.7.4.6
   ATP + DGDP ⇌ ADP + DGTP  (cytosol)
   Genes: WP_057896434.1

44. GTP amine hydrolysis (spontaneous) (GTPHs)
   GTP + H+ + H2O → Ammonium + XTP  (cytosol)
   Genes: none (spontaneous)

45. Nucleoside triphosphate pyrophosphorylase (xtp) (NTPP11), EC 3.6.1.66
   H2O + XTP → H+ + Diphosphate + Xanthosine 5'-phosphate  (cytosol)
   Genes: WP_057896101.1

46. 5'-nucleotidase (XMP) (NTD10), EC 3.1.3.5
   H2O + Xanthosine 5'-phosphate → Phosphate + Xanthosine  (cytosol)
   Genes: WP_057895907.1

47. Xanthosine hydrolase (XTSNH), EC 3.2.2.1
   H2O + Xanthosine → D-Ribose + Xanthine  (cytosol)
   Genes: WP_057895636.1

48. Xanthine phosphoribosyltransferase (XPPT), EC 2.4.2.8
   5-Phospho-alpha-D-ribose 1-diphosphate + Xanthine → Diphosphate + Xanthosine 5'-phosphate  (cytosol)
   Genes: WP_057895243.1 or WP_057896910.1

49. Guanine deaminase (GUAD), EC 3.5.4.3
   Guanine + H+ + H2O → Ammonium + Xanthine  (cytosol)
   Genes: WP_057896483.1

50. Guanine phosphoribosyltransferase (GUAPRT), EC 2.4.2.8
   Guanine + 5-Phospho-alpha-D-ribose 1-diphosphate → GMP + Diphosphate  (cytosol)
   Genes: WP_057895285.1 or WP_057896672.1

51. Guanylate kinase (GMP:ATP) (GK1), EC 2.7.4.8
   ATP + GMP ⇌ ADP + GDP  (cytosol)
   Genes: WP_057895407.1 or WP_057896658.1

52. 5'-nucleotidase (GMP) (NTD9), EC 3.1.3.5
   GMP + H2O → Guanosine + Phosphate  (cytosol)
   Genes: WP_057895907.1

53. Nucleoside-diphosphate kinase (ATP:GDP) (NDPK1), EC 2.7.4.6
   ATP + GDP ⇌ ADP + GTP  (cytosol)
   Genes: WP_057896434.1

54. Nucleoside-diphosphate kinase (ATP:UDP) (NDPK2), EC 2.7.4.6
   ATP + UDP ⇌ ADP + UTP  (cytosol)
   Genes: WP_057896434.1

55. Ribonucleoside triphosphate reductase  UTP (RNTR4), EC 1.17.4.2
   Reduced thioredoxin + UTP → DUTP + H2O + Oxidized thioredoxin  (cytosol)
   Genes: WP_057896708.1 or WP_057896878.1

56. Nicotinate-nucleotide adenylyltransferase (NNATr), EC 2.7.7.18
   ATP + H+ + Nicotinate D-ribonucleotide ⇌ Deamino-NAD+ + Diphosphate  (cytosol)
   Genes: WP_057896876.1

57. 5'-nucleotidase (CMP) (NTD4), EC 3.1.3.91
   CMP + H2O → Cytidine + Phosphate  (cytosol)
   Genes: WP_057895907.1

58. ATP:cytidine 5'-phosphotransferase (CYTDK1), EC 2.7.1.48
   ATP + Cytidine → ADP + CMP + H+  (cytosol)
   Genes: WP_057896219.1

59. Cytidine kinase (GTP) (CYTDK2), EC 2.7.1.48
   Cytidine + GTP → CMP + GDP + H+  (cytosol)
   Genes: WP_057896219.1

60. 5'-nucleotidase (dAMP) (NTD6), EC 3.1.3.89
   DAMP + H2O → Deoxyadenosine + Phosphate  (cytosol)
   Genes: WP_057895907.1

61. 5'-nucleotidase (AMP) (NTD7), EC 3.1.3.5
   AMP + H2O → Adenosine + Phosphate  (cytosol)
   Genes: WP_057895907.1

62. Adenosine deaminase (ADA), EC 3.5.4.4
   Adenosine + H+ + H2O → Inosine + Ammonium  (cytosol)

63. Inosine hydrolase (INSH), EC 3.2.2.8
   H2O + Inosine → Hypoxanthine + D-Ribose  (cytosol)
   Genes: WP_057895636.1

64. Hypoxanthine phosphoribosyltransferase (Hypoxanthine) (HXPRT), EC 2.4.2.8
   Hypoxanthine + 5-Phospho-alpha-D-ribose 1-diphosphate → IMP + Diphosphate  (cytosol)
   Genes: WP_057895285.1

65. Adenosine kinase (ADNK1), EC 2.7.1.74
   Adenosine + ATP → ADP + AMP + H+  (cytosol)
   Genes: WP_057895517.1

66. 5'-nucleotidase (dGMP) (NTD8), EC 3.1.3.89
   DGMP + H2O → Deoxyguanosine + Phosphate  (cytosol)
   Genes: WP_057895907.1

67. Nucleoside-triphosphatase (ITP) (NTP10), EC 3.6.1.5
   H2O + ITP → H+ + IDP + Phosphate  (cytosol)
   Genes: WP_057896651.1

68. Nucleoside-triphosphatase (GTP) (NTP3), EC 3.6.5.6
   GTP + H2O → GDP + H+ + Phosphate  (cytosol)
   Genes: WP_057896651.1

69. Ribonucleoside-diphosphate reductase (GDP) (RNDR2), EC 1.17.4.1
   GDP + Reduced thioredoxin → DGDP + H2O + Oxidized thioredoxin  (cytosol)
   Genes: WP_057896813.1 and WP_057896814.1

70. Ribonucleoside triphosphate reductase  ATP (RNTR1), EC 1.17.4.2
   ATP + Reduced thioredoxin → DATP + H2O + Oxidized thioredoxin  (cytosol)
   Genes: WP_057896708.1 or WP_057896878.1

71. Ribonucleoside triphosphate reductase  GTP (RNTR2), EC 1.17.4.2
   GTP + Reduced thioredoxin → DGTP + H2O + Oxidized thioredoxin  (cytosol)
   Genes: WP_057896708.1 or WP_057896878.1